Riboflavin biosynthesis in Clostridium pasteurianum BC1

Class: Cofactor biosynthesis. Proteins placed by automatic annotation (unreviewed entries).

Sub-pathway: 2-hydroxy-3-oxobutyl phosphate from D-ribulose 5-phosphate
Step 1 of 1: 3,4-dihydroxy-2-butanone-4-phosphate synthase (EC 4.1.99.12); GTP cyclohydrolase II (EC 3.5.4.25). Genes: ribBA (Clopa_0219, R4K0G4)
  D-ribulose 5-phosphate = (2S)-2-hydroxy-3-oxobutyl phosphate + formate + H(+) [RHEA:18457]
  GTP + 4 H2O = 2,5-diamino-6-hydroxy-4-(5-phosphoribosylamino)-pyrimidine + formate + 2 phosphate + 3 H(+) [RHEA:23704]

Sub-pathway: 5-amino-6-(D-ribitylamino)uracil from GTP
Step 2 of 4: diaminohydroxyphosphoribosylaminopyrimidine deaminase (EC 3.5.4.26); 5-amino-6-(5-phosphoribosylamino)uracil reductase (EC 1.1.1.193). Genes: Clopa_0221 (R4JYB9)
  2,5-diamino-6-hydroxy-4-(5-phosphoribosylamino)-pyrimidine + H2O + H(+) = 5-amino-6-(5-phospho-D-ribosylamino)uracil + NH4(+) [RHEA:21868]
  5-amino-6-(5-phospho-D-ribitylamino)uracil + NADP(+) = 5-amino-6-(5-phospho-D-ribosylamino)uracil + NADPH + H(+) [RHEA:17845]

Sub-pathway: riboflavin from 2-hydroxy-3-oxobutyl phosphate and 5-amino-6-(D-ribitylamino)uracil
Step 1 of 2: 6,7-dimethyl-8-ribityllumazine synthase (EC 2.5.1.78). Genes: ribH (Clopa_0218, R4K6L2)
  (2S)-2-hydroxy-3-oxobutyl phosphate + 5-amino-6-(D-ribitylamino)uracil = 6,7-dimethyl-8-(1-D-ribityl)lumazine + phosphate + 2 H2O + H(+) [RHEA:26152]
